Pathway: Biosynthesis of various plant secondary metabolites - Brevibacillus sedimenti
KEGG pathway ased00999
Organism: Brevibacillus sedimenti (Prokaryotes > Bacteria > Bacilli > Brevibacillus)
Derived from the reference map by orthology, which does not show that the pathway is active here.
Only part of this genome's gene assignments is listed here.
Class: Metabolism > Biosynthesis of other secondary metabolites

[Reactions]
- L-Methionine => S-Adenosyl-L-methionine. Orthophosphate + Diphosphate + S-Adenosyl-L-methionine <=> ATP + L-Methionine + H2O (R00177, EC 2.5.1.6). Catalysed by S-adenosylmethionine synthetase: IRT44_03765.
- 3-Dehydroshikimate => 3,5-Dehydroshikimate. 3-Dehydroshikimate + NADP+ <=> 3,5-Dehydroshikimate + NADPH + H+ (R12885, EC 1.1.1.25). Catalysed by shikimate dehydrogenase: IRT44_12225.
